# O-Antigen nucleotide sugar biosynthesis - Aulosira laxa
KEGG pathway alax00541
Organism: Aulosira laxa (Prokaryotes > Bacteria > Cyanobacteriota > Aulosira)
Genes are placed on KEGG's reference pathway by orthology. The organism may not use every step.
Class: Metabolism > Glycan biosynthesis and metabolism

## dTDP-L-Rha biosynthesis, Glc-1P => dTDP-L-Rha (module M00793, complete in this genome)
Step 1: D-Glucose 1-phosphate => dTDP-glucose. dTTP + D-Glucose 1-phosphate <=> Diphosphate + dTDP-glucose (R02328, EC 2.7.7.24). Catalysed by glucose-1-phosphate thymidylyltransferase: rfbA (NIES50_20180).
Step 2: dTDP-glucose => dTDP-4-oxo-6-deoxy-D-glucose. dTDP-glucose <=> dTDP-4-oxo-6-deoxy-D-glucose + H2O (R06513, EC 4.2.1.46). Catalysed by dTDP-glucose 4,6-dehydratase: NIES50_20190.
Step 3: dTDP-4-oxo-6-deoxy-D-glucose <=> dTDP-4-dehydro-beta-L-rhamnose (R06514, EC 5.1.3.13). Catalysed by dTDP-4-dehydrorhamnose 3,5-epimerase: NIES50_20170, NIES50_30990, NIES50_33510.
Step 4: dTDP-4-dehydro-beta-L-rhamnose => dTDP-L-rhamnose. dTDP-L-rhamnose + NADP+ <=> dTDP-4-dehydro-beta-L-rhamnose + NADPH + H+ (R02777, EC 1.1.1.133). Catalysed by dTDP-4-dehydrorhamnose reductase: NIES50_20160, NIES50_62920.

## GDP-L-Fuc biosynthesis, GDP-Man => GDP-L-Fuc (module M01016, complete in this genome)
Step 1: GDP-mannose => GDP-4-dehydro-6-deoxy-D-mannose. GDP-mannose <=> GDP-4-dehydro-6-deoxy-D-mannose + H2O (R00888, EC 4.2.1.47). Catalysed by GDPmannose 4,6-dehydratase: NIES50_16130, NIES50_20230, NIES50_27990.
Step 2: GDP-4-dehydro-6-deoxy-D-mannose => GDP-L-fucose. GDP-L-fucose + NADP+ <=> GDP-4-dehydro-6-deoxy-D-mannose + NADPH + H+ (R05692, EC 1.1.1.271). Catalysed by GDP-L-fucose synthase: NIES50_20240.

## Further reactions
UDP-glucose => UDP-glucuronate. UDP-glucose + H2O + 2 NAD+ <=> UDP-glucuronate + 2 NADH + 2 H+ (R00286, EC 1.1.1.22). Catalysed by UDPglucose 6-dehydrogenase: NIES50_08550.
D-Glucose 1-phosphate <=> CDP-glucose. CTP + D-Glucose 1-phosphate <=> Diphosphate + CDP-glucose (R00956, EC 2.7.7.33). Catalysed by glucose-1-phosphate cytidylyltransferase: NIES50_30970, NIES50_33450.
UDP-N-acetyl-alpha-D-glucosamine <=> UDP-N-acetyl-D-mannosamine (R00420, EC 5.1.3.14). Catalysed by UDP-N-acetylglucosamine 2-epimerase (non-hydrolysing): NIES50_34780.
D-Mannose 1-phosphate <=> GDP-mannose. GTP + D-Mannose 1-phosphate <=> Diphosphate + GDP-mannose (R00885, EC 2.7.7.13). Catalysed by mannose-1-phosphate guanylyltransferase: NIES50_04860; mannose-1-phosphate guanylyltransferase / phosphomannomutase: NIES50_19810.
D-Glucose 1-phosphate <=> UDP-glucose. UTP + D-Glucose 1-phosphate <=> Diphosphate + UDP-glucose (R00289, EC 2.7.7.9). Catalysed by UTP--glucose-1-phosphate uridylyltransferase: NIES50_40970; UTP---glucose-1-phosphate uridylyltransferase: NIES50_13170.
N-Acetyl-alpha-D-glucosamine 1-phosphate => UDP-N-acetyl-alpha-D-glucosamine. UTP + N-Acetyl-alpha-D-glucosamine 1-phosphate <=> Diphosphate + UDP-N-acetyl-alpha-D-glucosamine (R00416, EC 2.7.7.23). Catalysed by bifunctional UDP-N-acetylglucosamine pyrophosphorylase / glucosamine-1-phosphate N-acetyltransferase: NIES50_39330.

## Modules complete in this genome
dTDP-L-Rha biosynthesis, Glc-1P => dTDP-L-Rha (M00793)
GDP-L-Fuc biosynthesis, GDP-Man => GDP-L-Fuc (M01016)
